Aromatic Compounds Degradation, Toluene Pathway in Streptomyces turgidiscabies Car8
Subsystem of EMBL GEMs Streptomyces turgidiscabies Car8, a genome-scale metabolic model of Streptomyces turgidiscabies Car8. It holds 17 reactions and 7 genes.
The model file names no subsystems; reactions are grouped by the subsystem or pathway that their identifiers have in BiGG, VMH, KEGG or MetaCyc, so a group may be only a fragment of its pathway.

reaction | equation | compartment | EC | gene rule | PMID
Catechol 2 3 dioxygenase | O2 + Catechol → 2-Hydroxymuconate semialdehyde | cytosol | 1.13.11.2 | PV735_RS04230 | -
2 Hydroxymuconate semialdehyde | H2O + NAD+ + 2-Hydroxymuconate semialdehyde → 3 H+ + NADH + 2-Hydroxymuconate | cytosol | 1.2.1.85 | PV735_RS04415 | -
4 oxalocrotonate tautomerase | 2-Hydroxymuconate ⇌ 4-oxalocrotonate | cytosol | 5.3.2.6 | - | -
4 oxalocrotonate decarboxylase | H+ + 4-oxalocrotonate → CO2 + 2-Oxopent-4-enoate | cytosol | - | WP_006379315.1 | -
2 hydroxymuconic semi aldehyde | H2O + 2-Hydroxymuconate semialdehyde → Formate + 2 H+ + 2-Oxopent-4-enoate | cytosol | 3.7.1.9 | PV735_RS01580 | -
Toluene monooxygenase  pWW0 | H+ + NADH + O2 + P-methyltoluene → H2O + NAD+ + 4-methylbenzyl alcohol | cytosol | 1.14.13.- | - | -
Benzyl alcohol dehydrogenase | NAD+ + 4-methylbenzyl alcohol → H+ + NADH + P-methylbenzaldehyde | cytosol | 1.1.1.90 | PV735_RS03770 | -
Benzaldehyde dehydrogenase | H2O + NAD+ + P-methylbenzaldehyde → 2 H+ + NADH + P-toluate | cytosol | 1.2.1.28, 1.2.1.3, 1.2.1.7 | PV735_RS03385 | -
Benzoate 1 2 dioxygenase | H+ + NADH + O2 + P-toluate → NAD+ + Cis-1,2-Dihydroxy-4-methylcyclohexa-3,5-diene-1-carboxylate | cytosol | 1.14.12.- | - | -
1 2 dihydrodihydroxybenzoate dehydrogenase | NAD+ + Cis-1,2-Dihydroxy-4-methylcyclohexa-3,5-diene-1-carboxylate → CO2 + NADH + 4-Methylcatechol | cytosol | 1.3.1.67 | - | -
Catechol 2 3 dioxygenase | O2 + 4-Methylcatechol → H+ + 2-Hydroxy-5-methyl-cis,cis-muconic semialdehyde | cytosol | 1.13.11.2 | PV735_RS04230 | -
2 Hydroxymuconate semialdehyde | H2O + NAD+ + 2-Hydroxy-5-methyl-cis,cis-muconic semialdehyde → 2 H+ + NADH + 2-Hydroxy-5-methyl-cis,cis-muconate | cytosol | 1.2.1.85 | PV735_RS04415 | -
4 oxalocrotonate tautomerase  pXylene | 2-Hydroxy-5-methyl-cis,cis-muconate ⇌ 2-oxo-5-methyl-cis-muconate | cytosol | 5.3.2.6 | - | -
4 oxalocrotonate decarboxylase p xylene | H+ + 2-oxo-5-methyl-cis-muconate → CO2 + 2-Hydroxy-cis-hex-2,4-dienoate | cytosol | 4.1.1.77 | WP_006379315.1 | -
2 oxopent 4 enoate hydratase p xylene | H2O + 2-Hydroxy-cis-hex-2,4-dienoate → 4-Hydroxy-2-oxohexanoic acid | cytosol | 4.2.1.132 | - | -
4-hydroxy-2-oxopentanoate aldolase(p-xylene) | 4-Hydroxy-2-oxohexanoic acid → Propanal + Pyruvate | cytosol | 4.1.3.43 | dmpG | -
2 hydroxymuconic semi aldehyde  p xylene | H2O + 2-Hydroxy-5-methyl-cis,cis-muconic semialdehyde → Formate + H+ + 2-Hydroxy-cis-hex-2,4-dienoate | cytosol | 3.7.1.9 | PV735_RS01580 | -